MapMan bin: RNA processing > RNA export > TREX/THO ribonucleoparticle (RNP) trafficking complex > helicase (UAP56)
Species: Glycine max
Database: MapMan bin assignment (MapMan store resource 533)
Identifier: 16.3.2.3
Parent bin: RNA processing > RNA export > TREX/THO ribonucleoparticle (RNP) trafficking complex

Genes assigned to this bin (4):
LOC100785358, LOC100796232, LOC100799082, LOC100808957
